A KEGG organism pathway
Organism: Hoylesella buccalis (Prokaryotes > Bacteria > Bacteroidota > Hoylesella)
The steps and any description are KEGG's general ones. This genome's genes are matched to them by orthology.

## Reaction sequence 1 (genes listed for only part of it)
1. 3-Phospho-D-glycerate => 3-Phosphonooxypyruvate. 3-Phospho-D-glycerate + NAD+ <=> 3-Phosphonooxypyruvate + NADH + H+ (R01513, EC 1.1.1.95). Catalysed by D-3-phosphoglycerate dehydrogenase / 2-oxoglutarate reductase: LK429_12705.
2. 3-Phosphonooxypyruvate => O-Phospho-L-serine. O-Phospho-L-serine + 2-Oxoglutarate <=> 3-Phosphonooxypyruvate + L-Glutamate (R04173, EC 2.6.1.52). Catalysed by phosphoserine aminotransferase: serC (LK429_12710).
3. O-Phospho-L-serine => L-Serine. Reaction R00582. No gene is listed for this step.

## Reaction sequence 2 (genes listed for only part of it)
1. D-Ribulose 5-phosphate + Formaldehyde => D-arabino-Hex-3-ulose 6-phosphate. Reaction R05338. No gene is listed for this step.
2. D-arabino-Hex-3-ulose 6-phosphate => D-Fructose 6-phosphate. Reaction R05339. No gene is listed for this step.
3. D-Fructose 6-phosphate => D-Fructose 1,6-bisphosphate. ATP + D-Fructose 6-phosphate <=> ADP + D-Fructose 1,6-bisphosphate (R00756, EC 2.7.1.11). Catalysed by 6-phosphofructokinase 1: pfkA (LK429_12865).
4. D-Fructose 1,6-bisphosphate <=> D-Glyceraldehyde 3-phosphate. D-Fructose 1,6-bisphosphate <=> Glycerone phosphate + D-Glyceraldehyde 3-phosphate (R01068, EC 4.1.2.13). Catalysed by fructose-bisphosphate aldolase, class II: LK429_06850.

## Further reactions
  Glycine => L-Serine. 5,10-Methylenetetrahydrofolate + Glycine + H2O <=> Tetrahydrofolate + L-Serine (R00945, EC 2.1.2.1). Catalysed by glycine hydroxymethyltransferase: LK429_11860.
  Hydroxypyruvate => D-Glycerate. D-Glycerate + NAD+ <=> Hydroxypyruvate + NADH + H+ (R01388, EC 1.1.1.29). Catalysed by glycerate dehydrogenase: LK429_00965.
  2-Phospho-D-glycerate <=> Phosphoenolpyruvate. 2-Phospho-D-glycerate <=> Phosphoenolpyruvate + H2O (R00658, EC 4.2.1.11). Catalysed by enolase 1/2/3: eno (LK429_03400).
  Oxaloacetate => (S)-Malate. (S)-Malate + NAD+ <=> Oxaloacetate + NADH + H+ (R00342, EC 1.1.1.37). Catalysed by malate dehydrogenase: LK429_02835.
  Acetate <=> Acetyl phosphate. ATP + Acetate <=> ADP + Acetyl phosphate (R00315, EC 2.7.2.1). Catalysed by acetate kinase: LK429_05435.
  Acetyl phosphate <=> Acetyl-CoA. Acetyl-CoA + Orthophosphate <=> CoA + Acetyl phosphate (R00230, EC 2.3.1.8). Catalysed by phosphate acetyltransferase: pta (LK429_05430).
  (2R)-3-Sulfolactate => 3-Sulfopyruvate. (2R)-3-Sulfolactate + NAD+ <=> 3-Sulfopyruvate + NADH + H+ (R07136, EC 1.1.1.37). Catalysed by malate dehydrogenase: LK429_02835.
  D-Fructose 1,6-bisphosphate => D-Fructose 6-phosphate. D-Fructose 1,6-bisphosphate + H2O <=> D-Fructose 6-phosphate + Orthophosphate (R00762, EC 3.1.3.11). Catalysed by fructose-1,6-bisphosphatase III: LK429_11290.
  L-Serine => 5,10-Methylenetetrahydromethanopterin. L-Serine + 5,6,7,8-Tetrahydromethanopterin <=> 5,10-Methylenetetrahydromethanopterin + Glycine + H2O (R09099, EC 2.1.2.1). Catalysed by glycine hydroxymethyltransferase: LK429_11860.
  2-Phospho-D-glycerate <=> 3-Phospho-D-glycerate (R01518, EC 5.4.2.12). Catalysed by 2,3-bisphosphoglycerate-independent phosphoglycerate mutase: gpmI (LK429_02060).

Name of this pathway: Methane metabolism - Hoylesella buccalis
KEGG pathway pbuc00680
Class: Metabolism > Energy metabolism
